2-deoxy-D-ribose 1-phosphate degradation in Rodentibacter genomosp. 1

Class: Carbohydrate degradation. Proteins placed by automatic annotation (unreviewed entries).

Sub-pathway: D-glyceraldehyde 3-phosphate and acetaldehyde from 2-deoxy-alpha-D-ribose 1-phosphate
Step 2 of 2: deoxyribose-phosphate aldolase (EC 4.1.2.4). Genes: deoC (BKK54_08470, A0A1V3J4H5)
  2-deoxy-D-ribose 5-phosphate = D-glyceraldehyde 3-phosphate + acetaldehyde [RHEA:12821]
